Organism: Spirodela polyrhiza
Source: MapMan bin assignment (MapMan store resource 545)

Genes assigned to this bin (1):
- spipo4g0066700

MapMan bin: Amino acid metabolism > amino acid degradation > arginine > urease
Identifier: 4.6.1.2
Parent bin: Amino acid metabolism > amino acid degradation > arginine
